Peptidoglycan recycling in Microvirga thermotolerans

Class: Cell wall biogenesis. Proteins placed by automatic annotation (unreviewed entries).

Member: anhydro-N-acetylmuramic acid kinase (EC 2.7.1.170). Genes: anmK (GDR74_16890, A0A5P9JYS4)
  1,6-anhydro-N-acetyl-beta-muramate + ATP + H2O = N-acetyl-D-muramate 6-phosphate + ADP + H(+) [RHEA:24952]
Member: N-acetylmuramic acid 6-phosphate etherase (EC 4.2.1.126). Genes: murQ (GDR74_16900, A0A5P9JZR7)
  N-acetyl-D-muramate 6-phosphate + H2O = N-acetyl-D-glucosamine 6-phosphate + (R)-lactate [RHEA:26410]
